MapMan bin: RNA processing > RNA modification > tRNA methylation > tRNA adenosine-methyltransferase (TRM13)
Species: Medicago truncatula
Database: MapMan bin assignment (PLAZA 5.0)
Identifier: 16.5.7.12
Parent bin: RNA processing > RNA modification > tRNA methylation

Genes assigned to this bin (1):
- Medtr1g032120
